7,8-dihydroneopterin triphosphate biosynthesis in Algorimicrobium algoritergicola

Class: Cofactor biosynthesis. Proteins placed by automatic annotation (unreviewed entries).

Sub-pathway: 7,8-dihydroneopterin triphosphate from GTP
Step 1 of 1: GTP cyclohydrolase I (EC 3.5.4.16). Genes: folE (ES675_12295, A0A5D0QTA0), folE (ES675_06315, A0A5D0QX62)
  GTP + H2O = 7,8-dihydroneopterin 3'-triphosphate + formate + H(+) [RHEA:17473]
